Methane metabolism - Leuconostoc carnosum
KEGG pathway lcn00680
Organism: Leuconostoc carnosum (Prokaryotes > Bacteria > Bacilli > Leuconostoc)
Derived from the reference map by orthology, which does not show that the pathway is active here.
Class: Metabolism > Energy metabolism

Serine biosynthesis, glycerate-3P => serine (module M00020, partly present)
(1) 3-Phospho-D-glycerate => 3-Phosphonooxypyruvate. 3-Phospho-D-glycerate + NAD+ <=> 3-Phosphonooxypyruvate + NADH + H+ (R01513, EC 1.1.1.95). Catalysed by D-3-phosphoglycerate dehydrogenase / 2-oxoglutarate reductase: C270_05215, C270_06260.
(2) 3-Phosphonooxypyruvate => O-Phospho-L-serine. O-Phospho-L-serine + 2-Oxoglutarate <=> 3-Phosphonooxypyruvate + L-Glutamate (R04173, EC 2.6.1.52). Catalysed by phosphoserine aminotransferase: C270_05220.
(3) O-Phospho-L-serine => L-Serine. Reaction R00582. No gene is listed for this step.

Further reactions
Glycine => L-Serine. 5,10-Methylenetetrahydrofolate + Glycine + H2O <=> Tetrahydrofolate + L-Serine (R00945, EC 2.1.2.1). Catalysed by glycine hydroxymethyltransferase: glyA (C270_04455).
2-Phospho-D-glycerate <=> Phosphoenolpyruvate. 2-Phospho-D-glycerate <=> Phosphoenolpyruvate + H2O (R00658, EC 4.2.1.11). Catalysed by enolase 1/2/3: eno (C270_01040).
Phosphoenolpyruvate => Oxaloacetate. Orthophosphate + Oxaloacetate <=> H2O + Phosphoenolpyruvate + CO2 (R00345, EC 4.1.1.31). Catalysed by phosphoenolpyruvate carboxylase: C270_01830.
Acetate <=> Acetyl phosphate. ATP + Acetate <=> ADP + Acetyl phosphate (R00315, EC 2.7.2.1). Catalysed by acetate kinase: C270_04435, C270_06680.
Acetyl phosphate <=> Acetyl-CoA. Acetyl-CoA + Orthophosphate <=> CoA + Acetyl phosphate (R00230, EC 2.3.1.8). Catalysed by phosphate acetyltransferase: C270_05225.
L-Serine => 5,10-Methylenetetrahydromethanopterin. L-Serine + 5,6,7,8-Tetrahydromethanopterin <=> 5,10-Methylenetetrahydromethanopterin + Glycine + H2O (R09099, EC 2.1.2.1). Catalysed by glycine hydroxymethyltransferase: glyA.
2-Phospho-D-glycerate <=> 3-Phospho-D-glycerate (R01518, EC 5.4.2.11). Catalysed by 2,3-bisphosphoglycerate-dependent phosphoglycerate mutase: C270_00995, C270_04370, C270_05605.
